Photosynthesis > photophosphorylation > cytochrome b6/f complex > assembly > CCS cytochrome f/c6 maturation system (system II) > assembly factor (Ccs5/CcdA)
Lotus japonicus, MapMan bin assignment (MapMan store resource 543)

Identifier: 1.1.2.9.2.3
Parent bin: Photosynthesis > photophosphorylation > cytochrome b6/f complex > assembly > CCS cytochrome f/c6 maturation system (system II)

Genes assigned to this bin (1):
- lotjagi3g1v0323200
